Pathway: Glycolysis / Gluconeogenesis - Sinorhizobium kummerowiae
KEGG pathway skm00010
Organism: Sinorhizobium kummerowiae (Prokaryotes > Bacteria > Alphaproteobacteria > Sinorhizobium)
The steps and any description are KEGG's general ones. This genome's genes are matched to them by orthology.
Class: Metabolism > Carbohydrate metabolism

Glycolysis is the process of converting glucose into pyruvate and generating small amounts of ATP (energy) and NADH (reducing power). It is a central pathway that produces important precursor metabolites: six-carbon compounds of glucose-6P and fructose-6P and three-carbon compounds of glycerone-P, glyceraldehyde-3P, glycerate-3P, phosphoenolpyruvate, and pyruvate. Acetyl-CoA, another important precursor metabolite, is produced by oxidative decarboxylation of pyruvate. When the enzyme genes of this pathway are examined in completely sequenced genomes, the reaction steps of three-carbon compounds from glycerone-P to pyruvate form a conserved core module, which is found in almost all organisms and which sometimes contains operon structures in bacterial genomes. Gluconeogenesis is a synthesis pathway of glucose from noncarbohydrate precursors. It is essentially a reversal of glycolysis with minor variations of alternative paths.

Gluconeogenesis, oxaloacetate => fructose-6P (module M00003, complete in this genome)
1) Oxaloacetate => Phosphoenolpyruvate. ATP + Oxaloacetate <=> ADP + Phosphoenolpyruvate + CO2 (R00341, EC 4.1.1.49). Catalysed by phosphoenolpyruvate carboxykinase (ATP): PZL22_003654.
2) Phosphoenolpyruvate <=> 2-Phospho-D-glycerate. 2-Phospho-D-glycerate <=> Phosphoenolpyruvate + H2O (R00658, EC 4.2.1.11). Catalysed by enolase 1/2/3: eno (PZL22_001603).
3) 2-Phospho-D-glycerate <=> 3-Phospho-D-glycerate (R01518, EC 5.4.2.11). Catalysed by 2,3-bisphosphoglycerate-dependent phosphoglycerate mutase: PZL22_003776.
4) 3-Phospho-D-glycerate <=> 3-Phospho-D-glyceroyl phosphate. ATP + 3-Phospho-D-glycerate <=> ADP + 3-Phospho-D-glyceroyl phosphate (R01512, EC 2.7.2.3). Catalysed by phosphoglycerate kinase: PZL22_003069.
5) 3-Phospho-D-glyceroyl phosphate <=> D-Glyceraldehyde 3-phosphate. D-Glyceraldehyde 3-phosphate + Orthophosphate + NAD+ <=> 3-Phospho-D-glyceroyl phosphate + NADH + H+ (R01061, EC 1.2.1.12). Catalysed by glyceraldehyde 3-phosphate dehydrogenase (phosphorylating): gap (PZL22_003067).
6) D-Glyceraldehyde 3-phosphate <=> Glycerone phosphate (R01015, EC 5.3.1.1). Catalysed by triosephosphate isomerase (TIM): tpiA (PZL22_001598).
7) Glycerone phosphate + D-Glyceraldehyde 3-phosphate <=> D-Fructose 1,6-bisphosphate. D-Fructose 1,6-bisphosphate <=> Glycerone phosphate + D-Glyceraldehyde 3-phosphate (R01068, EC 4.1.2.13). Catalysed by fructose-bisphosphate aldolase, class I: PZL22_003071; fructose-bisphosphate aldolase, class II: fba (PZL22_000117), fba (PZL22_000970).
8) D-Fructose 1,6-bisphosphate => D-Fructose 6-phosphate. D-Fructose 1,6-bisphosphate + H2O <=> D-Fructose 6-phosphate + Orthophosphate (R00762, EC 3.1.3.11). Catalysed by fructose-1,6-bisphosphatase I: PZL22_000973.

Pyruvate oxidation, pyruvate => acetyl-CoA (module M00307, complete in this genome)
1) Pyruvate + Thiamin diphosphate => 2-(alpha-Hydroxyethyl)thiamine diphosphate. Pyruvate + Thiamin diphosphate <=> 2-(alpha-Hydroxyethyl)thiamine diphosphate + CO2 (R00014, EC 1.2.4.1). Catalysed by pyruvate dehydrogenase E1 component subunit alpha: pdhA (PZL22_001606); pyruvate dehydrogenase E1 component subunit beta: PZL22_001607.
2) 2-(alpha-Hydroxyethyl)thiamine diphosphate + Enzyme N6-(lipoyl)lysine <=> [Dihydrolipoyllysine-residue acetyltransferase] S-acetyldihydrolipoyllysine + Thiamin diphosphate (R03270, EC 1.2.4.1). Catalysed by pyruvate dehydrogenase E1 component subunit alpha: pdhA; pyruvate dehydrogenase E1 component subunit beta: PZL22_001607.
3) [Dihydrolipoyllysine-residue acetyltransferase] S-acetyldihydrolipoyllysine <=> Acetyl-CoA + Enzyme N6-(dihydrolipoyl)lysine. Acetyl-CoA + Enzyme N6-(dihydrolipoyl)lysine <=> CoA + [Dihydrolipoyllysine-residue acetyltransferase] S-acetyldihydrolipoyllysine (R02569, EC 2.3.1.12). Catalysed by pyruvate dehydrogenase E2 component (dihydrolipoyllysine-residue acetyltransferase): PZL22_001608.
- Alternative to steps 1-3: Pyruvate => Acetyl-CoA. Pyruvate + CoA + NAD+ <=> Acetyl-CoA + CO2 + NADH + H+ (R00209, EC 1.2.1.104). Catalysed by pyruvate dehydrogenase E1 component subunit alpha: pdhA; pyruvate dehydrogenase E1 component subunit beta: PZL22_001607; dihydrolipoyl dehydrogenase: lpdA (PZL22_001611), lpdA (PZL22_003252), lpdA (PZL22_003370); pyruvate dehydrogenase E2 component (dihydrolipoyllysine-residue acetyltransferase): PZL22_001608.
4) Enzyme N6-(dihydrolipoyl)lysine <=> Enzyme N6-(lipoyl)lysine. Enzyme N6-(dihydrolipoyl)lysine + NAD+ <=> Enzyme N6-(lipoyl)lysine + NADH + H+ (R07618, EC 1.8.1.4). Catalysed by dihydrolipoyl dehydrogenase: lpdA.

Glycolysis (Embden-Meyerhof pathway), glucose => pyruvate (module M00001, partly present)
1) alpha-D-Glucose => alpha-D-Glucose 6-phosphate. ATP + alpha-D-Glucose <=> ADP + alpha-D-Glucose 6-phosphate (R01786, EC 2.7.1.2). Catalysed by glucokinase: PZL22_003773.
2) alpha-D-Glucose 6-phosphate <=> D-Fructose 6-phosphate (R13199, EC 5.3.1.9). Catalysed by glucose-6-phosphate isomerase: pgi (PZL22_004100).
3) D-Fructose 6-phosphate => D-Fructose 1,6-bisphosphate. Reaction R00756 or R05805. No gene is listed for this step.
4) D-Fructose 1,6-bisphosphate <=> Glycerone phosphate + D-Glyceraldehyde 3-phosphate. Reaction R01068 (PZL22_003071, fba), as in step 7 of module M00003.
5) Glycerone phosphate <=> D-Glyceraldehyde 3-phosphate. Reaction R01015 (tpiA), as in step 6 of module M00003.
6) D-Glyceraldehyde 3-phosphate <=> 3-Phospho-D-glyceroyl phosphate. Reaction R01061 (gap), as in step 5 of module M00003.
7) 3-Phospho-D-glyceroyl phosphate <=> 3-Phospho-D-glycerate. Reaction R01512 (PZL22_003069), as in step 4 of module M00003.
8) 3-Phospho-D-glycerate <=> 2-Phospho-D-glycerate. Reaction R01518 (PZL22_003776), as in step 3 of module M00003.
9) 2-Phospho-D-glycerate <=> Phosphoenolpyruvate. Reaction R00658 (eno), as in step 2 of module M00003.
10) Phosphoenolpyruvate => Pyruvate. ATP + Pyruvate <=> ADP + Phosphoenolpyruvate (R00200, EC 2.7.1.40). Catalysed by pyruvate kinase: pyk (PZL22_003093).

Further reactions
- alpha-D-Glucose <=> beta-D-Glucose (R01602, EC 5.1.3.3). Catalysed by aldose 1-epimerase: PZL22_003449, PZL22_005675.
- beta-D-Glucose => beta-D-Glucose 6-phosphate. ATP + beta-D-Glucose <=> ADP + beta-D-Glucose 6-phosphate (R01600, EC 2.7.1.2). Catalysed by glucokinase: PZL22_003773.
- alpha-D-Glucose 6-phosphate <=> beta-D-Glucose 6-phosphate (R02739, EC 5.3.1.9). Catalysed by glucose-6-phosphate isomerase: pgi.
- alpha-D-Glucose 6-phosphate <=> beta-D-Fructose 6-phosphate (R02740, EC 5.3.1.9). Catalysed by glucose-6-phosphate isomerase: pgi.
- D-Fructose 6-phosphate <=> D-Fructose 1,6-bisphosphate. Diphosphate + D-Fructose 6-phosphate <=> Orthophosphate + D-Fructose 1,6-bisphosphate (R00764, EC 2.7.1.90). Catalysed by diphosphate-dependent phosphofructokinase: PZL22_002527.
- Pyruvate <=> Phosphoenolpyruvate. ATP + Pyruvate + Orthophosphate <=> AMP + Phosphoenolpyruvate + Diphosphate (R00206, EC 2.7.9.1). Catalysed by pyruvate, orthophosphate dikinase: ppdK (PZL22_004545).
- Acetate => Acetyl-CoA. ATP + Acetate + CoA <=> AMP + Diphosphate + Acetyl-CoA (R00235, EC 6.2.1.1). Catalysed by acetyl-CoA synthetase: PZL22_002932, acs (PZL22_003596).
- Acetaldehyde <=> Acetate. Acetaldehyde + NAD+ + H2O <=> Acetate + NADH + H+ (R00710, EC 1.2.1.3). Catalysed by aldehyde dehydrogenase (NAD+): PZL22_000065, PZL22_002839, PZL22_005228, PZL22_005628.
- Acetaldehyde <=> Acetate. Acetaldehyde + NADP+ + H2O <=> Acetate + NADPH + H+ (R00711, EC 1.2.1.-). Catalysed by aldehyde dehydrogenase: PZL22_002682.
- Ethanol <=> Acetaldehyde. Ethanol + NADP+ <=> Acetaldehyde + NADPH + H+ (R00746, EC 1.1.1.2). Catalysed by alcohol dehydrogenase (NADP+): PZL22_002994.
- Ethanol <=> Acetaldehyde. Ethanol + NAD+ <=> Acetaldehyde + NADH + H+ (R00754, EC 1.1.1.1). Catalysed by alcohol dehydrogenase: PZL22_004587; S-(hydroxymethyl)glutathione dehydrogenase / alcohol dehydrogenase: PZL22_000948, PZL22_001553.
- D-Glucose 1-phosphate <=> alpha-D-Glucose 6-phosphate (R00959, EC 5.4.2.2). Catalysed by phosphoglucomutase: PZL22_003163; phosphomannomutase / phosphoglucomutase: PZL22_001336.

Compounds on the reference map, across all species
Pyruvate; Acetyl-CoA; D-Glucose; Acetate; Oxaloacetate; Thiamin diphosphate; Phosphoenolpyruvate; Acetaldehyde; D-Fructose 6-phosphate; D-Glucose 1-phosphate; Glycerone phosphate; D-Glyceraldehyde 3-phosphate; (S)-Lactate; 3-Phospho-D-glycerate; beta-D-Glucose; 3-Phospho-D-glyceroyl phosphate; alpha-D-Glucose; D-Fructose 1,6-bisphosphate; Ethanol; 2-Phospho-D-glycerate; alpha-D-Glucose 6-phosphate; 2,3-Bisphospho-D-glycerate; beta-D-Glucose 6-phosphate; Salicin; 2-(alpha-Hydroxyethyl)thiamine diphosphate; Arbutin; Arbutin 6-phosphate; Salicin 6-phosphate; Enzyme N6-(lipoyl)lysine; Enzyme N6-(dihydrolipoyl)lysine; [Dihydrolipoyllysine-residue acetyltransferase] S-acetyldihydrolipoyllysine

Modules complete in this genome
- Glycolysis, core module involving three-carbon compounds (M00002)
- Gluconeogenesis, oxaloacetate => fructose-6P (M00003)
- Pyruvate oxidation, pyruvate => acetyl-CoA (M00307)

Related pathways
- Citrate cycle (TCA cycle); Pentose phosphate pathway; Starch and sucrose metabolism; Pyruvate metabolism; Propanoate metabolism; Carbon fixation by Calvin cycle
